A KEGG organism pathway
Organism: Myotis lucifugus (little brown bat) (Eukaryotes > Animals > Mammals > Chiroptera)
Genes are placed on KEGG's reference pathway by orthology. The organism may not use every step.

Interactions and regulation (reference wiring, genes placed by orthology)
* CREBBP/EP300 binds HIF1A/EPAS1.
* HIF1A/EPAS1 induces expression of SLC2A1, VEGFA, TGFB1/TGFB2/TGFB3, PDGFB and TGFA.
* EGLN2/EGLN3 activates HIF1A/EPAS1.
* ARNT binds HIF1A/EPAS1.
* HGF activates MET.
* MET activates GAB1 by phosphorylation.
* MET activates GRB2.
* GRB2 activates SOS2/SOS1.
* GAB1 activates PIK3CD group (PIK3CD, PIK3CA, PIK3CB, PIK3R3, PIK3R1, PIK3R2, 102419324 [PIK3R1_2_3], 102441522 [PIK3R1_2_3]), CRKL/CRK, PTPN11 and GRB2.
* PTPN11 acts indirectly on MAPK1/MAPK3.
* MAPK1/MAPK3 activates ETS1 and JUN by phosphorylation.
* CRKL/CRK activates RAPGEF1.
* RAPGEF1 activates RAP1A/RAP1B.
* PIK3CD group acts indirectly on AKT3/AKT2/102443279 [AKT].
* AKT3/AKT2/102443279 [AKT] inhibits BAD.
* BRAF/RAF1/ARAF activates MAP2K1/MAP2K2 by phosphorylation.
* MAP2K1/MAP2K2 activates MAPK1/MAPK3 by phosphorylation.
* RAC1 activates PAK1 group (PAK1, PAK2, PAK3, PAK4, PAK5, PAK6).
* CDC42 activates PAK1 group.
* Fumarate inhibits EGLN2/EGLN3.

Genes
* PIK3CD (102422649): LOW QUALITY PROTEIN: phosphatidylinositol 4,5-bisphosphate 3-kinase catalytic subunit delta isoform [K00922; EC 2.7.1.153]
* PIK3CA (102433534): phosphatidylinositol 4,5-bisphosphate 3-kinase catalytic subunit alpha isoform isoform X1 [K00922; EC 2.7.1.153]
* PIK3CB (102441064): phosphatidylinositol 4,5-bisphosphate 3-kinase catalytic subunit beta isoform isoform X1 [K00922; EC 2.7.1.153]
* 102425029: fumarate hydratase, mitochondrial-like [K01679; EC 4.2.1.2]
* FH (102425195): fumarate hydratase, mitochondrial isoform X1 [K01679; EC 4.2.1.2]
* BAD (102437980): bcl2-associated agonist of cell death [K02158]
* 102419324: LOW QUALITY PROTEIN: phosphatidylinositol 3-kinase regulatory subunit beta-like [K02649]
* PIK3R3 (102426106): phosphatidylinositol 3-kinase regulatory subunit gamma [K02649]
* PIK3R1 (102427890): phosphatidylinositol 3-kinase regulatory subunit alpha isoform X2 [K02649]
* PIK3R2 (102429230): phosphatidylinositol 3-kinase regulatory subunit beta [K02649]
* 102441522: LOW QUALITY PROTEIN: phosphatidylinositol 3-kinase regulatory subunit beta-like [K02649]
* ETS1 (102437429): protein C-ets-1 isoform X1 [K02678]
* SOS2 (102437531): son of sevenless homolog 2 isoform X1 [K03099]
* SOS1 (102442926): son of sevenless homolog 1 [K03099]
* RBX1 (102431403): E3 ubiquitin-protein ligase RBX1 [K03868; EC 2.3.2.32]
* CUL2 (102441704): cullin-2 isoform X1 [K03870]
* VHL (102423240): von Hippel-Lindau disease tumor suppressor isoform X1 [K03871]
* ELOC (102434055): elongin-C isoform X1 [K03872]
* ELOB (102425640): LOW QUALITY PROTEIN: elongin-B [K03873]
* RAP1A (102418362): ras-related protein Rap-1A [K04353]
* GRB2 (102421027): growth factor receptor-bound protein 2 isoform X1 [K04364]
* BRAF (102435241): LOW QUALITY PROTEIN: serine/threonine-protein kinase B-raf [K04365; EC 2.7.11.1]
* RAF1 (102434453): RAF proto-oncogene serine/threonine-protein kinase isoform X1 [K04366; EC 2.7.11.1]
* MAP2K1 (102417411): dual specificity mitogen-activated protein kinase kinase 1 isoform X2 [K04368; EC 2.7.12.2]
* MAP2K2 (102423748): dual specificity mitogen-activated protein kinase kinase 2 [K04369; EC 2.7.12.2]
* MAPK1 (102417755): mitogen-activated protein kinase 1 [K04371; EC 2.7.11.24]
* MAPK3 (102422236): mitogen-activated protein kinase 3 [K04371; EC 2.7.11.24]
* RAC1 (102435667): ras-related C3 botulinum toxin substrate 1 isoform X1 [K04392]
* CDC42 (102439024): cell division control protein 42 homolog isoform X1 [K04393]
* PAK1 (102423786): serine/threonine-protein kinase PAK 1 isoform X1 [K04409; EC 2.7.11.1]
* PAK2 (102436424): serine/threonine-protein kinase PAK 2 [K04410; EC 2.7.11.1]
* CRKL (102420269): crk-like protein isoform X1 [K04438]
* CRK (102440736): adapter molecule crk isoform X1 [K04438]
* JUN (102437415): LOW QUALITY PROTEIN: transcription factor AP-1 [K04448]
* AKT3 (102439923): RAC-gamma serine/threonine-protein kinase isoform X1 [K04456; EC 2.7.11.1]
* AKT2 (102443221): RAC-beta serine/threonine-protein kinase [K04456; EC 2.7.11.1]
* 102443279: leukocyte immunoglobulin-like receptor subfamily A member 6 [K04456; EC 2.7.11.1]
* CREBBP (102424403): CREB-binding protein isoform X4 [K04498; EC 2.3.1.48]
* EP300 (102430864): histone acetyltransferase p300 isoform X2 [K04498; EC 2.3.1.48]
* MET (102441042): hepatocyte growth factor receptor isoform X1 [K05099; EC 2.7.10.1]
* VEGFA (102426433): vascular endothelial growth factor A isoform X1 [K05448]
* HGF (102441297): hepatocyte growth factor isoform X1 [K05460]
* PAK3 (102438044): serine/threonine-protein kinase PAK 3 isoform X4 [K05733; EC 2.7.11.1]
* PAK4 (102420569): LOW QUALITY PROTEIN: serine/threonine-protein kinase PAK 4 [K05734; EC 2.7.11.1]
* PAK6 (102431483): serine/threonine-protein kinase PAK 6 isoform X1 [K05735; EC 2.7.11.1]
* PAK5 (102443084): serine/threonine-protein kinase PAK 5 [K05736; EC 2.7.11.1]
* RAPGEF1 (102417583): rap guanine nucleotide exchange factor 1 isoform X1 [K06277]
* CDKN1A (102439094): cyclin-dependent kinase inhibitor 1 isoform X2 [K06625]
* PTPN11 (102420806): tyrosine-protein phosphatase non-receptor type 11 [K07293; EC 3.1.3.48]
* SLC2A1 (102424587): solute carrier family 2, facilitated glucose transporter member 1 isoform X1 [K07299]
* KRAS (102431999): GTPase KRas isoform X1 [K07827]
* NRAS (102430744): GTPase NRas [K07828]
* RAP1B (102441232): ras-related protein Rap-1b [K07836]
* HIF1A (102436791): hypoxia-inducible factor 1-alpha isoform X1 [K08268]
* TGFA (102434624): protransforming growth factor alpha isoform X2 [K08774]
* ARAF (102420799): serine/threonine-protein kinase A-Raf [K08845; EC 2.7.11.1]
* EPAS1 (102434761): endothelial PAS domain-containing protein 1 isoform X4 [K09095]
* ARNT (102440721): aryl hydrocarbon receptor nuclear translocator isoform X1 [K09097]
* TFE3 (102431399): transcription factor E3 [K09105]
* EGLN2 (102423938): LOW QUALITY PROTEIN: egl nine homolog 2 [K09592; EC 1.14.11.29]
* EGLN3 (102431340): egl nine homolog 3 [K09592; EC 1.14.11.29]
* GAB1 (102428634): GRB2-associated-binding protein 1 isoform X3 [K09593]
* FLCN (102438279): folliculin isoform X1 [K09594]
* PRCC (102432760): proline-rich protein PRCC [K13105]
* TGFB1 (102435068): transforming growth factor beta-1 [K13375]
* TGFB2 (102431488): transforming growth factor beta-2 isoform X1 [K13376]
* TGFB3 (102441450): transforming growth factor beta-3 [K13377]
* PDGFB (102426780): platelet-derived growth factor subunit B isoform X1 [K17386]

This pathway is Renal cell carcinoma - Myotis lucifugus (little brown bat).
KEGG pathway mlf05211
Class: Human Diseases > Cancer: specific types
